L-methionine biosynthesis via de novo pathway in Danio rerio

Class: Amino-acid biosynthesis. Proteins placed by automatic annotation (unreviewed entries).

Sub-pathway: L-methionine from L-homocysteine (MetH route)
Step 1 of 1: methionine synthase (EC 2.1.1.13). Genes: mtr (Q8JIY6)
  (6S)-5-methyl-5,6,7,8-tetrahydrofolate + L-homocysteine = (6S)-5,6,7,8-tetrahydrofolate + L-methionine [RHEA:11172]

Not placed at a step:
Other members. Genes: mtr (A0A8M1PCM1)
